Organism: Phyllostachys edulis
Source: MosobambooCyc enzyme list, placed on PMN pathways by enzyme name (computationally predicted pathway/genome database)

Reaction steps:
1. 2 L-arginine + 3 NADPH + H+ + 4 dioxygen => 2 L-citrulline + 2 nitric oxide + 3 NADP+ + 4 H2O (EC 1.14.13.39)
   enzyme: nitric oxide synthase, encoded by PH02Gene10530, PH02Gene36560, PH02Gene05697, PH02Gene38429, PH02Gene38386
   follows step 3
2. L-aspartate + L-citrulline + ATP => H+ + L-arginino-succinate + diphosphate + AMP (EC 6.3.4.5)
   enzyme: argininosuccinate synthase, encoded by PH02Gene36399, PH02Gene36307, PH02Gene51455
3. L-arginino-succinate => L-arginine + fumarate (EC 4.3.2.1)
   enzyme: argininosuccinate lyase, encoded by PH02Gene07802, PH02Gene16047, PH02Gene25930

Genes (11): PH02Gene10530, PH02Gene36560, PH02Gene05697, PH02Gene38429, PH02Gene38386, PH02Gene36399, PH02Gene36307, PH02Gene51455, PH02Gene07802, PH02Gene16047, PH02Gene25930

Pathway name: nitric oxide biosynthesis II (mammals)

Identifier: PWY-4983
Synonyms: L-citrulline-NO cycle; L-citrulline-nitric oxide cycle
Pathway class: L-arginine Degradation; Nitric Oxide Biosynthesis; L-arginine Biosynthesis
Evidence in the reference record: computational

Summary (from the reference record of this pathway):
General background: The metabolism of L-arginine comprises various pathways that overlap and interconnect with each other such as the arginine biosynthesis II (acetyl cycle), urea cycle and the citrulline-nitric oxide cycle (this pathway). Nitric oxide (NO), the main product of this cycle, has been established for some time as a unique type of biological messenger in animal cells [PMID 17513437]. Moreover, also plants have been shown to produce NO in a variety of biochemical and chemical processes. NO has been reported to play an important role in signal transduction pathways and is included in such vital physiological responses as modulation of hormonal, wounding and defense responses, and regulation of cell death [PMID 11286923] [PMID 15231269]. About the pathway: The biosynthesis of NO in both plants and animals is primarily catalyzed by nitric oxide synthase (NOS). The debate whether or not NOS exists and operates in plants is ongoing. However, a nitric oxide synthase (AtNOS1) producing NO while converting L-arginine to citrulline has been identified and partially characterized in Arabidopsis thaliana [PMID 14526079]. Nevertheless, the controversies about the enzyme [PMID 17030145] demands further investigation to shed light on biosynthesis and regulation of NO production in plants. Argininosuccinate synthetase (ASS, EC 6.3.4.5) catalyses the condensation of citrulline and aspartate to form argininosuccinate, the immediate precursor of arginine. This enzyme has not yet been identified in Arabidopsis thaliana but the presence of argininosuccinate in Arabidopsis substantiates the existence of the reaction. The final step, the reversible conversion of argininosuccinate to arginate and fumarate catalyzed by the argininosuccinate lyase has been demonstrated in Arabidopsis; the enzyme was partially purified and characterized from Arabidopsis leaves [PMID 17651442]. This enzyme, together with argininosuccinate synthetase is also constituent of the arginine biosynthesis and the urea cycle indicating the complex regulation of these pathways in plants.
